Organism: Bifidobacterium actinocoloniiforme DSM 22766. Proteins placed by automatic annotation (unreviewed entries).

Other members. Genes: BACT_0681 (A0A086Z0D0), BACT_0846 (A0A086Z0U4)

Pathway: phospholipid metabolism (lipid metabolism) in Bifidobacterium actinocoloniiforme DSM 22766.
